EMBL GEMs Tepidiphilus margaritifer DSM 15129: Arginine and proline metabolism
Organism: Tepidiphilus margaritifer DSM 15129
30 reactions and 27 genes.
The model file names no subsystems; reactions are grouped by the subsystem or pathway that their identifiers have in BiGG, VMH, KEGG or MetaCyc, so a group may be only a fragment of its pathway.

1. Acetylornithine deacetylase, EC 3.5.1.16
   N2-Acetyl-L-ornithine + H2O → Acetate + Ornithine  (cytosol)

2. Ornithine carbamoyltransferase, EC 2.1.3.3
   Carbamoyl phosphate + Ornithine ⇌ L-Citrulline + H+ + Phosphate  (cytosol)
   Genes: WP_028874867.1

3. Argininosuccinate synthase, EC 6.3.4.5
   L-Aspartate + ATP + L-Citrulline → AMP + N(omega)-(L-Arginino)succinate + H+ + Diphosphate  (cytosol)
   Genes: WP_028874868.1

4. Argininosuccinate lyase, EC 4.3.2.1
   N(omega)-(L-Arginino)succinate ⇌ L-Arginine + Fumarate  (cytosol)
   Genes: WP_028874656.1

5. Arginine decarboxylase, EC 4.1.1.19
   L-Arginine + H+ → Agmatine + CO2  (cytosol)
   Genes: WP_028874210.1

6. Ornithine cyclodeaminase, EC 4.3.1.12
   Ornithine → Ammonium + L-Proline  (cytosol)
   Genes: WP_028874121.1

7. Proline dehydrogenase, EC 1.5.99.8
   FAD + L-Proline → 1-Pyrroline-5-carboxylate + FADH2 + H+  (cytosol)
   Genes: WP_037989442.1

8. 1-pyrroline-5-carboxylate dehydrogenase, EC 1.5.1.12
   1-Pyrroline-5-carboxylate + 2 H2O + NAD+ → L-Glutamate + H+ + NADH  (cytosol)
   Genes: WP_028875202.1 or WP_037989442.1

9. N-acetylglutamate synthase, EC 2.3.1.1
   Acetyl-CoA + L-Glutamate → N-Acetyl-L-glutamate + CoA + H+  (cytosol)
   Genes: WP_028874810.1 or WP_083961913.1

10. Acetylglutamate kinase, EC 2.7.2.8
   N-Acetyl-L-glutamate + ATP → N-Acetyl-L-glutamyl 5-phosphate + ADP  (cytosol)
   Genes: WP_028874243.1

11. N-acetyl-g-glutamyl-phosphate reductase, EC 1.2.1.38
   N-Acetyl-L-glutamate 5-semialdehyde + NADP+ + Phosphate ⇌ N-Acetyl-L-glutamyl 5-phosphate + H+ + NADPH  (cytosol)
   Genes: WP_028874965.1

12. Acetylornithine transaminase, EC 2.6.1.11
   N2-Acetyl-L-ornithine + 2-Oxoglutarate ⇌ N-Acetyl-L-glutamate 5-semialdehyde + L-Glutamate  (cytosol)
   Genes: WP_028874866.1

13. Glutamate 5-kinase, EC 2.7.2.11
   ATP + L-Glutamate → ADP + L-Glutamate 5-phosphate  (cytosol)
   Genes: WP_051240738.1

14. Glutamate-5-semialdehyde dehydrogenase, EC 1.2.1.41
   L-Glutamate 5-phosphate + H+ + NADPH → L-Glutamate 5-semialdehyde + NADP+ + Phosphate  (cytosol)
   Genes: WP_028874634.1

15. L-glutamate 5-semialdehyde dehydratase (spontaneous)
   L-Glutamate 5-semialdehyde → 1-Pyrroline-5-carboxylate + H+ + H2O  (cytosol)
   Genes: none (spontaneous)

16. Pyrroline-5-carboxylate reductase, EC 1.5.1.2
   1-Pyrroline-5-carboxylate + 2 H+ + NADPH → NADP+ + L-Proline  (cytosol)
   Genes: WP_028874323.1

17. 2-keto-4-methylthiobutyrate transamination, EC 2.6.1.5, 2.6.1.57
   L-Glutamate + 2-keto-4-methylthiobutyrate → 2-Oxoglutarate + L-Methionine  (cytosol)
   Genes: WP_028875077.1

18. 4-aminobutyrate transaminase, EC 2.6.1.19
   4-Aminobutanoate + 2-Oxoglutarate → L-Glutamate + Succinic semialdehyde  (cytosol)
   Genes: WP_028873800.1 or WP_028874866.1 or WP_028875366.1

19. Succinate-semialdehyde dehydrogenase (NAD), EC 1.2.1.24
   H2O + NAD+ + Succinic semialdehyde → 2 H+ + NADH + Succinate  (cytosol)
   Genes: WP_028875360.1

20. Succinate-semialdehyde dehydrogenase (NADP), EC 1.2.1.79
   H2O + NADP+ + Succinic semialdehyde → 2 H+ + NADPH + Succinate  (cytosol)
   Genes: WP_028875360.1

21. Ornithine transaminase, EC 2.6.1.13
   2-Oxoglutarate + Ornithine → L-Glutamate + L-Glutamate 5-semialdehyde  (cytosol)
   Genes: WP_028873800.1

22. Putrescine Transaminase, EC 2.6.1.82
   2-Oxoglutarate + Putrescine → 4-Aminobutanal + L-Glutamate  (cytosol)

23. Adenosylmethionine decarboxylase, EC 4.1.1.50
   S-Adenosyl-L-methionine + H+ → S-Adenosylmethioninamine + CO2  (cytosol)
   Genes: WP_028875231.1

24. Spermidine synthase, EC 2.5.1.16
   S-Adenosylmethioninamine + Putrescine → 5-Methylthioadenosine + H+ + Spermidine  (cytosol)
   Genes: WP_028875230.1

25. 5  methylthioadenosine phosphorylase, EC 2.4.2.28
   5-Methylthioadenosine + Phosphate → Adenine + 5-Methylthio-5-deoxy-D-ribose 1-phosphate  (cytosol)
   Genes: WP_028874162.1

26. 5-methylthioribose-1-phosphate isomerase, EC 5.3.1.23
   5-Methylthio-5-deoxy-D-ribose 1-phosphate ⇌ 5-Methylthio-5-deoxy-D-ribulose 1-phosphate  (cytosol)
   Genes: WP_028874142.1

27. 5-Methylthio-5-deoxy-D-ribulose 1-phosphate dehydratase, EC 4.2.1.109
   5-Methylthio-5-deoxy-D-ribulose 1-phosphate → H2O + 2,3-diketo-5-methylthio-1-phosphopentane  (cytosol)

28. 2,3-diketo-5-methylthio-1-phosphopentane degradation reaction
   H2O + O2 + 2,3-diketo-5-methylthio-1-phosphopentane → Formate + 2 H+ + Phosphate + 2-keto-4-methylthiobutyrate  (cytosol)

29. Aminopeptidase (pro-gly)
   H2O + L-Prolinylglycine → Glycine + L-Proline  (cytosol)
   Genes: WP_037989923.1 or WP_083961969.1

30. Carbamoyl-phosphate synthase (glutamine-hydrolysing), EC 6.3.5.5
   2 ATP + L-Glutamine + H2O + Bicarbonate → 2 ADP + Carbamoyl phosphate + L-Glutamate + 2 H+ + Phosphate  (cytosol)
   Genes: WP_028875067.1 or WP_028875068.1 or (WP_028875067.1 and WP_028875068.1)